Fatty acid biosynthesis in Escherichia coli APEC O1

Class: Lipid metabolism. Proteins placed by automatic annotation (unreviewed entries).

Member: enoyl-[acyl-carrier-protein] reductase (NADH) (EC 1.3.1.9). Genes: fabI (APECO1_447, A0A0H2YYA9)
  a 2,3-saturated acyl-[ACP] + NAD(+) = a (2E)-enoyl-[ACP] + NADH + H(+) [RHEA:10240]
Member: 3-hydroxyacyl-[acyl-carrier-protein] dehydratase (EC 4.2.1.59); trans-2-decenoyl-[acyl-carrier-protein] isomerase (EC 5.3.3.14). Genes: fabA (APECO1_59, A0A0H2YXH9)
  a (3R)-hydroxyacyl-[ACP] = a (2E)-enoyl-[ACP] + H2O [RHEA:13097]
  (3R)-hydroxydecanoyl-[ACP] = (2E)-decenoyl-[ACP] + H2O [RHEA:41860]
  (2E)-decenoyl-[ACP] = (3Z)-decenoyl-[ACP] [RHEA:23568]
Member: 3-oxoacyl-[acyl-carrier-protein] reductase (EC 1.1.1.100). Genes: fabG (APECO1_174, A0A0H2YXN6)
  a (3R)-hydroxyacyl-[ACP] + NADP(+) = a 3-oxoacyl-[ACP] + NADPH + H(+) [RHEA:17397]
Member: beta-ketoacyl-[acyl-carrier-protein] synthase I (EC 2.3.1.41). Genes: fabB (APECO1_4241, A0A0H2Z1J3)
  a fatty acyl-[ACP] + malonyl-[ACP] + H(+) = a 3-oxoacyl-[ACP] + holo-[ACP] + CO2 [RHEA:22836]
  (3Z)-decenoyl-[ACP] + malonyl-[ACP] + H(+) = 3-oxo-(5Z)-dodecenoyl-[ACP] + holo-[ACP] + CO2 [RHEA:54940]
Member: beta-ketoacyl-[acyl-carrier-protein] synthase I (EC 2.3.1.41); beta-ketoacyl-[acyl-carrier-protein] synthase II (EC 2.3.1.179). Genes: fabF (APECO1_176, A0A0H2YXP8)
  a fatty acyl-[ACP] + malonyl-[ACP] + H(+) = a 3-oxoacyl-[ACP] + holo-[ACP] + CO2 [RHEA:22836]
  (9Z)-hexadecenoyl-[ACP] + malonyl-[ACP] + H(+) = 3-oxo-(11Z)-octadecenoyl-[ACP] + holo-[ACP] + CO2 [RHEA:55040]
Member: [acyl-carrier-protein] S-malonyltransferase (EC 2.3.1.39). Genes: fabD (APECO1_173, A0A0H2YY06)
  holo-[ACP] + malonyl-CoA = malonyl-[ACP] + CoA [RHEA:41792]
Other members. Genes: irp1 (APECO1_1059, A0A0H2Z037), accB (APECO1_3191, A0A0H2Z3D2)
